Organism: Bos taurus. Proteins placed by automatic annotation (unreviewed entries).

Sub-pathway: glutathione from L-cysteine and L-glutamate
Step 1 of 2: glutamate--cysteine ligase (EC 6.3.2.2). Genes: GCLC (Q32S38)
  L-cysteine + L-glutamate + ATP = gamma-L-glutamyl-L-cysteine + ADP + phosphate + H(+) [RHEA:13285]
Step 2 of 2: glutathione synthase (EC 6.3.2.3). Genes: GSS (A0A140T850)
  gamma-L-glutamyl-L-cysteine + glycine + ATP = glutathione + ADP + phosphate + H(+) [RHEA:13557]

Pathway: glutathione biosynthesis (sulfur metabolism) in Bos taurus.
